Target: Dtx3l
Organism: Rattus norvegicus (translated from human by orthology)
Identifier: D3Z8X6

Regulation collected from pathway and interaction resources:
- Signalling regulators without a cited paper, each activates Dtx3l: A6K3C8, A6KTE6, Notch1, Notch3 [Wang]
- Binding partners, no direction known: Dtx3l [HINT, HPRD; PMID 22411408, 24790097, 35037691, 36197986, 38076829, 12670957]; Parp9 [HINT, HPRD; PMID 12670957, 28525742, 32948590, 33961781, 35037691]; Spg21 [HuRI, IntAct; PMID 25416956, 32296183]; Ube2d1 [HINT, HPRD, Lit-BM-17, SPIKE; PMID 19818714, 35037691, 36197986, 12670957, 19549727]; Ube2d2 [HINT, HPRD, Lit-BM-17, SPIKE; PMID 19818714, 12670957, 19549727]; Ube2d3 [HPRD, Lit-BM-17, SPIKE; PMID 12670957, 19549727]